S-adenosyl-L-methionine biosynthesis in Frischella perrara

Class: Amino-acid biosynthesis. Proteins placed by automatic annotation (unreviewed entries).

Sub-pathway: S-adenosyl-L-methionine from L-methionine
Step 1 of 1: methionine adenosyltransferase (EC 2.5.1.6). Genes: metK (FPB0191_02128, A0A0A7S393)
  L-methionine + ATP + H2O = S-adenosyl-L-methionine + phosphate + diphosphate [RHEA:21080]
